Organism: Salipiger aestuarii. Proteins placed by automatic annotation (unreviewed entries).

Other members. Genes: ATI53_103012 (A0A327Y0S9)

Pathway: trehalose biosynthesis (glycan biosynthesis) in Salipiger aestuarii.
